A KEGG organism pathway
Organism: Malacoplasma penetrans (Prokaryotes > Bacteria > Mycoplasmatota > Malacoplasma)
The steps and any description are KEGG's general ones. This genome's genes are matched to them by orthology.

Reactions
D-Tagatose 6-phosphate <=> D-Tagatose 1,6-bisphosphate. D-Tagatose 6-phosphate + ATP <=> D-Tagatose 1,6-bisphosphate + ADP (R03236, EC 2.7.1.11). Catalysed by 6-phosphofructokinase 1: MYPE5920.
D-Tagatose 6-phosphate <=> D-Tagatose 1,6-bisphosphate. CTP + D-Tagatose 6-phosphate <=> CDP + D-Tagatose 1,6-bisphosphate (R03237, EC 2.7.1.11). Catalysed by 6-phosphofructokinase 1: MYPE5920.
D-Tagatose 6-phosphate <=> D-Tagatose 1,6-bisphosphate. UTP + D-Tagatose 6-phosphate <=> UDP + D-Tagatose 1,6-bisphosphate (R03238, EC 2.7.1.11). Catalysed by 6-phosphofructokinase 1: MYPE5920.
D-Tagatose 6-phosphate <=> D-Tagatose 1,6-bisphosphate. ITP + D-Tagatose 6-phosphate <=> IDP + D-Tagatose 1,6-bisphosphate (R03239, EC 2.7.1.11). Catalysed by 6-phosphofructokinase 1: MYPE5920.
Sucrose => D-Glucose + D-Fructose. Sucrose + H2O <=> D-Fructose + D-Glucose (R00801, EC 3.2.1.26). Catalysed by beta-fructofuranosidase: MYPE9690.
Raffinose => Melibiose. Raffinose + H2O <=> Melibiose + D-Fructose (R02410, EC 3.2.1.26). Catalysed by beta-fructofuranosidase: MYPE9690.
Stachyose => D-Gal alpha 1->6D-Gal alpha 1->6D-Glucose. Stachyose + H2O <=> D-Gal alpha 1->6D-Gal alpha 1->6D-Glucose + D-Fructose (R03635, EC 3.2.1.26). Catalysed by beta-fructofuranosidase: MYPE9690.
D-Glucose 1-phosphate <=> UDP-glucose. UTP + D-Glucose 1-phosphate <=> Diphosphate + UDP-glucose (R00289, EC 2.7.7.9). Catalysed by UTP--glucose-1-phosphate uridylyltransferase: MYPE160.

This pathway is Galactose metabolism - Malacoplasma penetrans.
KEGG pathway mpe00052
Class: Metabolism > Carbohydrate metabolism
